D-glucarate degradation in Halomonas eurihalina

Class: Carbohydrate acid metabolism. Proteins placed by automatic annotation (unreviewed entries).

Sub-pathway: 2,5-dioxopentanoate from D-glucarate
Step 2 of 2: 5-dehydro-4-deoxyglucarate dehydratase (EC 4.2.1.41). Genes: kdgD (FZZ93_08290, A0A5D9DAS4), kdgD (FZZ93_08265, A0A5D9DC58)
  5-dehydro-4-deoxy-D-glucarate + H(+) = 2,5-dioxopentanoate + CO2 + H2O [RHEA:24608]
